RNA biosynthesis > transcriptional regulation > transcription factor (S1Fa)
Malus domestica, MapMan bin assignment (PLAZA 5.0)

Identifier: 15.5.31
Parent bin: RNA biosynthesis > transcriptional regulation

Genes assigned to this bin (2):
- MD12G1121800
- MD04G1102100
